L-isoleucine degradation I

Organism: Zea mays B73
Source: MaizeGDB_E2P2_B73 E2P2 pathway table (computationally predicted pathway/genome database)

Steps:
1. L-isoleucine + 2-oxoglutarate => L-glutamate + (3S)-3-methyl-2-oxopentanoate (EC 2.6.1.42; BRANCHED-CHAINAMINOTRANSFERILEU-RXN)
   enzyme: branched-chain-amino-acid transaminase, encoded by Zm00001eb009540, Zm00001eb017520, Zm00001eb022930, Zm00001eb074240, Zm00001eb404340
2. (3S)-3-methyl-2-oxopentanoate + NAD+ + coenzyme A <=> 2-methylbutanoyl-CoA + NADH + CO2 (EC 1.2.1.25; 2KETO-3METHYLVALERATE-RXN)
   no enzyme is linked to this step in the database
3. 2-methylbutanoyl-CoA + an oxidized electron-transfer flavoprotein + H+ => (E)-2-methylcrotonoyl-CoA + a reduced electron-transfer flavoprotein (EC 1.3.8.5; 2-METHYLACYL-COA-DEHYDROGENASE-RXN)
   no enzyme is linked to this step in the database
4. (E)-2-methylcrotonoyl-CoA + H2O => (2S,3S)-3-hydroxy-2-methylbutanoyl-CoA (EC 4.2.1.17; TIGLYLCOA-HYDROXY-RXN)
   enzyme: enoyl-CoA hydratase, encoded by Zm00001eb023080, Zm00001eb116090, Zm00001eb116970, Zm00001eb203470, Zm00001eb237380, Zm00001eb237390, Zm00001eb249240, Zm00001eb249250, Zm00001eb285730, Zm00001eb318240, Zm00001eb340720, Zm00001eb409740
5. NAD+ + (2S,3S)-3-hydroxy-2-methylbutanoyl-CoA => H+ + NADH + 2-methylacetoacetyl-CoA (EC 1.1.1.178; 1.1.1.178-RXN)
   no enzyme is linked to this step in the database
6. 2-methylacetoacetyl-CoA + coenzyme A <=> propanoyl-CoA + acetyl-CoA (EC 2.3.1.16; METHYLACETOACETYLCOATHIOL-RXN)
   enzyme: acetyl-CoA C-acyltransferase, encoded by Zm00001eb037560, Zm00001eb059590, Zm00001eb086470, Zm00001eb222320, Zm00001eb231150, Zm00001eb258950

Genes (23): Zm00001eb009540, Zm00001eb017520, Zm00001eb022930, Zm00001eb074240, Zm00001eb404340, Zm00001eb023080, Zm00001eb116090, Zm00001eb116970, Zm00001eb203470, Zm00001eb237380, Zm00001eb237390, Zm00001eb249240, Zm00001eb249250, Zm00001eb285730, Zm00001eb318240, Zm00001eb340720, Zm00001eb409740, Zm00001eb037560, Zm00001eb059590, Zm00001eb086470, Zm00001eb222320, Zm00001eb231150, Zm00001eb258950

Identifier: ILEUDEG-PWY
Pathway class: L-isoleucine Degradation
Linked pathways: propanoyl-CoA -> propanoyl CoA degradation I
Evidence in the reference record: computational

Summary (from the reference record of this pathway):
In plants the branched-chain amino acids, leucine, isoleucine and valine, can be broken down. The end products of the catabolic pathways, acetyl-CoA, propionyl-CoA and acetoacetate, enter the TCA cycle to generate energy. The branched-chain amino acids promote their own degradations, but only during seed germination, senescence, or under sugar starvation. It suggests the degradation pathways provide alternative carbon sources for the plant during severe conditions. In addition, the branched-chain amino acids and their derived alpha-keto acids are cytotoxic. Thus the degradation pathways may be an important detoxification mechanism to prevent their build-up. Degradation of the three branched-chain amino acids shares the same enzymes for the initial steps. All the Arabidopsis enzymes for leucine degradation have been detected in mitochondria [PMID 14764908], suggesting a mitochondrial location of the pathway. A few later step enzymes for isoleucine and valine degradation were not detected in this organelle. Rather, they were found in peroxisomes. It is possible that the degradation of isoleucine and valine spans mitochondria and peroxisomes in Arabidopsis [PMID 14764908]. In some other plants including mung bean and sunflower, isolated peroxisomes can convert labeled branched-chain amino acids to propionyl- and acetyl-CoAs. It indicates peroxisomes could be the sole location of branched-chain amino acid degradation pathways in certain species [PMID 16666252, 16667190].
